L-methionine biosynthesis via de novo pathway in Lentilactobacillus kefiri

Class: Amino-acid biosynthesis. Proteins placed by automatic annotation (unreviewed entries).

Sub-pathway: L-homoserine from L-aspartate
Step 1 of 3: aspartate kinase (EC 2.7.2.4). Genes: LKE01_02990 (A0A511DRN2), LKE01_10400 (A0A511DTR2)
  L-aspartate + ATP = 4-phospho-L-aspartate + ADP [RHEA:23776]
Step 2 of 3: aspartate-semialdehyde dehydrogenase (EC 1.2.1.11). Genes: asd (LKE01_03060, A0A511DRK9)
  L-aspartate 4-semialdehyde + phosphate + NADP(+) = 4-phospho-L-aspartate + NADPH + H(+) [RHEA:24284]
Step 3 of 3: homoserine dehydrogenase (EC 1.1.1.3). Genes: LKE01_10390 (A0A511DTQ9)
  L-homoserine + NADP(+) = L-aspartate 4-semialdehyde + NADPH + H(+) [RHEA:15761]

Sub-pathway: L-methionine from L-homocysteine (MetE route)
Step 1 of 1: 5-methyltetrahydropteroyltriglutamate--homocysteine S-methyltransferase (EC 2.1.1.14). Genes: metE (LKE01_09500, A0A511DTH4)
  5-methyltetrahydropteroyltri-L-glutamate + L-homocysteine = tetrahydropteroyltri-L-glutamate + L-methionine [RHEA:21196]

Sub-pathway: O-acetyl-L-homoserine from L-homoserine
Step 1 of 1: homoserine O-acetyltransferase (EC 2.3.1.31). Genes: metA (LKE01_15130, A0A511DWZ8)
  L-homoserine + acetyl-CoA = O-acetyl-L-homoserine + CoA [RHEA:13701]
